Inositol phosphate metabolism - Lactococcus taiwanensis
KEGG pathway lti00562
Organism: Lactococcus taiwanensis (Prokaryotes > Bacteria > Bacilli > Lactococcus)
Genes are placed on KEGG's reference pathway by orthology. The organism may not use every step.
Class: Metabolism > Carbohydrate metabolism

## Reactions
* 1D-myo-Inositol 3-phosphate => myo-Inositol. 1D-myo-Inositol 3-phosphate + H2O <=> myo-Inositol + Orthophosphate (R01187, EC 3.1.3.25). Catalysed by myo-inositol-1(or 4)-monophosphatase: JW886_03220.
* Inositol 1-phosphate => myo-Inositol. Inositol 1-phosphate + H2O <=> myo-Inositol + Orthophosphate (R01185, EC 3.1.3.25). Catalysed by myo-inositol-1(or 4)-monophosphatase: JW886_03220.
* Glycerone phosphate => D-Glyceraldehyde 3-phosphate. D-Glyceraldehyde 3-phosphate <=> Glycerone phosphate (R01015, EC 5.3.1.1). Catalysed by triosephosphate isomerase (TIM): JW886_05560.
* myo-Inositol 4-phosphate => myo-Inositol. myo-Inositol 4-phosphate + H2O <=> myo-Inositol + Orthophosphate (R01186, EC 3.1.3.25). Catalysed by myo-inositol-1(or 4)-monophosphatase: JW886_03220.
